One subsystem of EMBL GEMs Noviherbaspirillum humi U15, a genome-scale metabolic model of Noviherbaspirillum humi U15: 12 reactions and 19 genes.
The model file names no subsystems; reactions are grouped by the subsystem or pathway that their identifiers have in BiGG, VMH, KEGG or MetaCyc, so a group may be only a fragment of its pathway.

- CoA + S Succinyldihydrolipoamide => Succinyl-CoA + Dihydrolipoamide in the cytosol. Oxoglutarate dehydrogenase (dihydrolipoamide S-succinyltransferase) (EC 2.3.1.61), encoded by WP_089398895.1.
- ATP + CoA + Succinate <=> ADP + Phosphate + Succinyl-CoA in the cytosol. Succinyl-CoA synthetase (ADP-forming) (EC 6.2.1.5), encoded by WP_089398323.1 and WP_089398324.1.
- 2-Demethylmenaquinol 8 + Fumarate => 2-Demethylmenaquinone 8 + Succinate in the cytosol. Fumarate reductase (EC 1.3.99.1), no gene assigned.
- Fumarate + H2O <=> L-Malate in the cytosol. Fumarase (EC 4.2.1.2), encoded by WP_089398150.1 or WP_089400324.1.
- L-Malate + NAD+ <=> H+ + NADH + Oxaloacetate in the cytosol. Malate dehydrogenase (EC 1.1.1.37), encoded by WP_089398887.1 or WP_089400610.1.
- Acetyl-CoA + H2O + Oxaloacetate => Citrate + CoA + H+ in the cytosol. Citrate synthase (EC 2.3.3.3), encoded by WP_089398894.1.
- Citrate <=> Isocitrate in the cytosol. Aconitase (EC 4.2.1.3), encoded by WP_089398884.1 or WP_089401003.1.
- Cis-Aconitate + H2O <=> Isocitrate in the cytosol. Aconitase (half-reaction B, Isocitrate hydro-lyase) (EC 4.2.1.3), encoded by WP_089398884.1 or WP_089401003.1.
- Isocitrate + NADP+ <=> 2-Oxoglutarate + CO2 + NADPH in the cytosol. Isocitrate dehydrogenase (NADP) (EC 1.1.1.42), encoded by WP_089398502.1 or WP_089398636.1.
- 2-Oxoglutarate + CoA + NAD+ => CO2 + NADH + Succinyl-CoA in the cytosol. 2-Oxogluterate dehydrogenase (EC 2.3.1.61), encoded by (WP_089398895.1 and WP_089398896.1 and WP_089399145.1) or (WP_089398895.1 and WP_089399145.1 and WP_089400221.1).
- Citrate <=> Cis-Aconitate + H2O in the cytosol. Aconitase (half-reaction A, Citrate hydro-lyase) (EC 4.2.1.3), encoded by WP_089398884.1 or WP_089401003.1.
- FADH2 + Fumarate => FAD + Succinate in the cytosol. Succinate dehydrogenase (EC 1.3.5.1), encoded by WP_089398889.1 and WP_089398890.1 and WP_089398891.1 and WP_089398892.1.

Subsystem: Citric Acid Cycle